# Riboflavin metabolism - Roseobacter fucihabitans
KEGG pathway rfu00740
Organism: Roseobacter fucihabitans (Prokaryotes > Bacteria > Alphaproteobacteria > Roseobacter)
The steps and any description are KEGG's general ones. This genome's genes are matched to them by orthology.
Class: Metabolism > Metabolism of cofactors and vitamins

Riboflavin biosynthesis, plants and bacteria, GTP => riboflavin/FMN/FAD (module M00125, partly present):
(1) GTP => 2,5-Diamino-6-(5-phospho-D-ribosylamino)pyrimidin-4(3H)-one. GTP + 4 H2O <=> Formate + 2,5-Diamino-6-(5-phospho-D-ribosylamino)pyrimidin-4(3H)-one + 2 Orthophosphate (R00425, EC 3.5.4.25). Catalysed by GTP cyclohydrolase II: ribA (ROLI_037410); 3,4-dihydroxy 2-butanone 4-phosphate synthase / GTP cyclohydrolase II: ribBA (ROLI_024780).
(2) 2,5-Diamino-6-(5-phospho-D-ribosylamino)pyrimidin-4(3H)-one => 5-Amino-6-(5'-phosphoribosylamino)uracil. 2,5-Diamino-6-(5-phospho-D-ribosylamino)pyrimidin-4(3H)-one + H2O <=> 5-Amino-6-(5'-phosphoribosylamino)uracil + Ammonia (R03459, EC 3.5.4.26). Catalysed by diaminohydroxyphosphoribosylaminopyrimidine deaminase / 5-amino-6-(5-phosphoribosylamino)uracil reductase: ribD (ROLI_024810).
(3) 5-Amino-6-(5'-phosphoribosylamino)uracil => 5-Amino-6-(5'-phospho-D-ribitylamino)uracil. 5-Amino-6-(5'-phospho-D-ribitylamino)uracil + NADP+ <=> 5-Amino-6-(5'-phosphoribosylamino)uracil + NADPH + H+ (R03458, EC 1.1.1.193). Catalysed by diaminohydroxyphosphoribosylaminopyrimidine deaminase / 5-amino-6-(5-phosphoribosylamino)uracil reductase: ribD.
(4) 5-Amino-6-(5'-phospho-D-ribitylamino)uracil => 5-Amino-6-(1-D-ribitylamino)uracil. Reaction R07280. No gene is listed for this step.
(5) New starting compound: D-Ribulose 5-phosphate => L-3,4-Dihydroxybutan-2-one 4-phosphate. D-Ribulose 5-phosphate <=> L-3,4-Dihydroxybutan-2-one 4-phosphate + Formate (R07281, EC 4.1.99.12). Catalysed by 3,4-dihydroxy 2-butanone 4-phosphate synthase / GTP cyclohydrolase II: ribBA.
(6) 5-Amino-6-(1-D-ribitylamino)uracil + L-3,4-Dihydroxybutan-2-one 4-phosphate => 6,7-Dimethyl-8-(D-ribityl)lumazine. 5-Amino-6-(1-D-ribitylamino)uracil + L-3,4-Dihydroxybutan-2-one 4-phosphate <=> 6,7-Dimethyl-8-(D-ribityl)lumazine + 2 H2O + Orthophosphate (R04457, EC 2.5.1.78). Catalysed by 6,7-dimethyl-8-ribityllumazine synthase: ribH2 (ROLI_005540), ribH1 (ROLI_024770).
(7) 6,7-Dimethyl-8-(D-ribityl)lumazine => Riboflavin. 2 6,7-Dimethyl-8-(D-ribityl)lumazine <=> Riboflavin + 5-Amino-6-(1-D-ribitylamino)uracil (R00066, EC 2.5.1.9). Catalysed by riboflavin synthase: ribE (ROLI_024790).
(8) Riboflavin => FMN. ATP + Riboflavin <=> ADP + FMN (R00549, EC 2.7.1.26). Catalysed by riboflavin kinase / FMN adenylyltransferase: ribF (ROLI_007190).
(9) FMN => FAD. ATP + FMN <=> Diphosphate + FAD (R00161, EC 2.7.7.2). Catalysed by riboflavin kinase / FMN adenylyltransferase: ribF.

Further reactions:
- FMN => Reduced FMN. Reduced FMN + NAD+ <=> FMN + NADH + H+ (R05705, EC 1.5.1.36, 1.5.1.39). Catalysed by FMN reductase [NAD(P)H]: nfrA2 (ROLI_016420); flavin-dependent trigonelline monooxygenase, reductase component: ROLI_027430.
- FMN => Reduced FMN. Reduced FMN + NADP+ <=> FMN + NADPH + H+ (R05706, EC 1.5.1.39). Catalysed by FMN reductase [NAD(P)H]: nfrA2.
- FAD => FADH2. FADH2 + NAD+ <=> FAD + NADH + H+ (R09748, EC 1.5.1.36). Catalysed by flavin-dependent trigonelline monooxygenase, reductase component: ROLI_027430.
